Cobetia sp. D5
==============

Carbohydrate-active enzymes of this genome, by CAZy family (locus or protein name [GenBank protein]).
Taxonomy ID: 3105867
Lineage: cellular organisms; Bacteria; Pseudomonadati; Pseudomonadota; Gammaproteobacteria; Oceanospirillales; Halomonadaceae; Cobetia; unclassified Cobetia
Glycoside Hydrolases (GH) in 18 proteins; GlycosylTransferases (GT) in 46 proteins; Polysaccharide Lyases (PL) in 1 proteins; Carbohydrate Esterases (CE) in 2 proteins; Carbohydrate-Binding Modules (CBM) in 5 proteins

GH3
  U0O11_04245 (NagZ) [WVS99388.1]
GH13
  U0O11_06520 [WVS99820.1]
  U0O11_06530 [WVS99822.1]
  U0O11_13080 [WVS97801.1]
  U0O11_06545 [WVT00315.1]
  U0O11_06535 [WVS99823.1]
GH23
  U0O11_12975 [WVS97782.1]
  U0O11_15055 (MltF) [WVS98159.1]
  U0O11_04890 [WVS99513.1]
GH23+CBM50+CBM50
  U0O11_07725 [WVT00055.1]
GH36
  U0O11_08705 [WVT00242.1]
GH42
  U0O11_08710 [WVT00243.1]
GH63
  U0O11_09465 [WVS97134.1]
GH73
  U0O11_08850 (FlgJ) [WVS97020.1]
GH103
  U0O11_04140 (MltB) [WVS99368.1]
GHnc
  U0O11_04915 [WVS99518.1]
  U0O11_04465 (MltG) [WVS99431.1]
  U0O11_04145 [WVS99369.1]
GT2
  U0O11_06060 [WVS99733.1]
  U0O11_03800 [WVS99304.1]
  U0O11_13295 [WVS97841.1]
  U0O11_10655 [WVS97357.1]
  U0O11_10915 [WVS97405.1]
  U0O11_10875 [WVS97398.1]
  U0O11_13605 [WVS97900.1]
  U0O11_11605 [WVS97534.1]
  U0O11_05555 [WVS99640.1]
  U0O11_11560 [WVS97526.1]
  U0O11_00070 [WVS98632.1]
  U0O11_11635 [WVS97540.1]
GT2+GT4
  U0O11_10755 [WVS97376.1]
GT4
  U0O11_12295 [WVS97660.1]
  U0O11_11600 [WVS97533.1]
  U0O11_11640 [WVS97541.1]
  U0O11_11595 [WVT00356.1]
  U0O11_10900 [WVS97402.1]
  U0O11_00065 [WVS98631.1]
  U0O11_12060 [WVS97619.1]
  U0O11_05900 [WVS99704.1]
  U0O11_10905 [WVS97403.1]
  U0O11_05155 [WVS99563.1]
  U0O11_11540 [WVS97522.1]
  U0O11_02570 [WVS99083.1]
  U0O11_11530 [WVS97520.1]
GT8
  U0O11_12075 [WVS97622.1]
GT9
  U0O11_00055 (WaaF) [WVS98629.1]
  U0O11_00080 [WVS98634.1]
GT19
  U0O11_15715 (LpxB) [WVS98275.1]
GT26
  U0O11_03795 [WVS99303.1]
GT28
  U0O11_03630 (MurG) [WVT00295.1]
GT30
  U0O11_00090 (WaaA) [WVS98636.1]
GT51
  U0O11_02090 (MtgA) [WVS98992.1]
  U0O11_15545 [WVS98244.1]
  U0O11_13680 [WVS97914.1]
GT81
  U0O11_13085 [WVS97802.1]
GT107+GT107
  U0O11_10805 [WVS97385.1]
GT119
  U0O11_03625 (FtsW) [WVS99271.1]
  U0O11_04135 (RodA) [WVS99367.1]
GT121
  U0O11_10865 [WVS97396.1]
GTnc
  U0O11_10640 [WVS97354.1]
  U0O11_11550 [WVS97524.1]
  U0O11_12090 [WVS97625.1]
  U0O11_05565 [WVS99642.1]
PL29
  U0O11_05840 [WVS99694.1]
CE4
  U0O11_07995 (PuuE) [WVT00108.1]
CE11
  U0O11_03660 (LpxC) [WVS99276.1]
CBM50
  U0O11_05315 [WVS99593.1]
  U0O11_14750 [WVS98107.1]
  U0O11_13215 [WVS97827.1]
CBM50+CBM50
  U0O11_05905 [WVS99705.1]